Sphingolipid metabolism in Hansenula ciferrii

Class: Lipid metabolism. Proteins placed by automatic annotation (unreviewed entries).

Member: 3-dehydrosphinganine reductase (EC 1.1.1.102). Genes: TSC10 (H2DR72), TSC10 (BN7_3057, K0KMR8)
  sphinganine + NADP(+) = 3-oxosphinganine + NADPH + H(+) [RHEA:22640]
Member: sphingolipid 8-(E)-desaturase (EC 1.14.19.18). Genes: DES8 (BN7_1504, K0KAG5)
  an N-acylsphing-4-enine + 2 Fe(II)-[cytochrome b5] + O2 + 2 H(+) = a (4E,8E)-4-sphinga-4,8-dienine ceramide + 2 Fe(III)-[cytochrome b5] + 2 H2O [RHEA:46280]
Member: sphingolipid 4-desaturase (EC 1.14.19.17). Genes: DES1 (BN7_3870, K0KSL1)
  an N-acylsphinganine + 2 Fe(II)-[cytochrome b5] + O2 + 2 H(+) = an N-acylsphing-4-enine + 2 Fe(III)-[cytochrome b5] + 2 H2O [RHEA:46544]
Other members. Genes: GCS1 (BN7_2591, K0KNR8)
